# Cytoskeleton organisation > microtubular network > microtubule Tubulin heterodimer formation > gamma-Tubulin Ring Complex (gamma-TuRC) > component GCP2

Organism: Oryza sativa Japonica Group
Source: MapMan bin assignment (MapMan store resource 541)

Genes assigned to this bin (1):
- LOC4336312 (gamma-tubulin complex component 2)

Identifier: 20.1.2.1.2
Parent bin: Cytoskeleton organisation > microtubular network > microtubule Tubulin heterodimer formation > gamma-Tubulin Ring Complex (gamma-TuRC)
